Pathway: alpha-Linolenic acid metabolism - Ovis canadensis (bighorn sheep)
KEGG pathway ocan00592
Organism: Ovis canadensis (bighorn sheep) (Eukaryotes > Animals > Mammals > Artiodactyla)
Derived from the reference map by orthology, which does not show that the pathway is active here.
Only part of this genome's gene assignments is listed here.
Class: Metabolism > Lipid metabolism

Reactions
* OPC8-CoA => trans-2-Enoyl-OPC8-CoA. OPC8-CoA + FAD <=> trans-2-Enoyl-OPC8-CoA + FADH2 (R07888, EC 1.3.3.6). Catalysed by acyl-CoA oxidase: ACOX1 (138414523), ACOX3 (138442210).
* 3-Oxo-OPC8-CoA => OPC6-CoA. OPC6-CoA + Acetyl-CoA <=> CoA + 3-Oxo-OPC8-CoA (R07891, EC 2.3.1.16). Catalysed by acetyl-CoA acyltransferase 1: ACAA1 (138424485).
* OPC6-CoA => trans-2-Enoyl-OPC6-CoA. OPC6-CoA + FAD <=> trans-2-Enoyl-OPC6-CoA + FADH2 (R07892, EC 1.3.3.6). Catalysed by acyl-CoA oxidase: ACOX1, ACOX3.
* 3-Oxo-OPC6-CoA => OPC4-CoA. OPC4-CoA + Acetyl-CoA <=> CoA + 3-Oxo-OPC6-CoA (R07895, EC 2.3.1.16). Catalysed by acetyl-CoA acyltransferase 1: ACAA1.
* OPC4-CoA => trans-2-Enoyl-OPC4-CoA. OPC4-CoA + FAD <=> trans-2-Enoyl-OPC4-CoA + FADH2 (R07896, EC 1.3.3.6). Catalysed by acyl-CoA oxidase: ACOX1, ACOX3.
* 3-Oxo-OPC4-CoA => (+)-7-Isojasmonic acid CoA. (+)-7-Isojasmonic acid CoA + Acetyl-CoA <=> CoA + 3-Oxo-OPC4-CoA (R07899, EC 2.3.1.16). Catalysed by acetyl-CoA acyltransferase 1: ACAA1.
* (9Z,12Z,15Z)-Octadecatrienoic acid => Stearidonic acid. (9Z,12Z,15Z)-Octadecatrienoic acid + Reduced acceptor + Oxygen <=> Stearidonic acid + Acceptor + 2 H2O (R07861, EC 1.14.19.-). Catalysed by acyl-CoA 6-desaturase (Delta-6 desaturase): FADS2 (138426913).
* Phosphatidylcholine => (9Z,12Z,15Z)-Octadecatrienoic acid. Phosphatidylcholine + H2O <=> 1-Acyl-sn-glycero-3-phosphocholine + (9Z,12Z,15Z)-Octadecatrienoic acid (R07859, EC 3.1.1.4). Catalysed by phospholipase B1, membrane-associated: PLB1 (138436758); cytosolic phospholipase A2: PLA2G4A (138415731), PLA2G4E (138443523), PLA2G4F (138443536), PLA2G4D (138444219), PLA2G4B (138444390); calcium-independent phospholipase A2: PLA2G6 (138436102).
